Organism: Triticum aestivum
Source: MapMan bin assignment (PLAZA 5.0)

Genes assigned to this bin (6):
- LOC123067087 (probable histone chaperone ASF1A)
- LOC123144502 (probable histone chaperone ASF1A)
- TraesCS3A03G0673100
- TraesCS3B03G0769900
- LOC123182973 (probable histone chaperone ASF1A)
- TraesCS3D03G0614300

MapMan bin: Chromatin organisation > histone chaperone activities > histone chaperone (ASF1)
Identifier: 12.2.4
Parent bin: Chromatin organisation > histone chaperone activities
